Isopentenyl diphosphate biosynthesis via DXP pathway in Desulfitobacterium metallireducens DSM 15288

Class: Isoprenoid biosynthesis. Proteins placed by automatic annotation (unreviewed entries).

Sub-pathway: isopentenyl diphosphate from 1-deoxy-D-xylulose 5-phosphate
Step 1 of 6: 1-deoxy-D-xylulose-5-phosphate reductoisomerase (EC 1.1.1.267). Genes: dxr (DESME_11310, W0E9H1)
  2-C-methyl-D-erythritol 4-phosphate + NADP(+) = 1-deoxy-D-xylulose 5-phosphate + NADPH + H(+) [RHEA:13717]
Step 2 of 6: 2-C-methyl-D-erythritol 4-phosphate cytidylyltransferase (EC 2.7.7.60). Genes: ispD (DESME_01320, W0E536)
  2-C-methyl-D-erythritol 4-phosphate + CTP + H(+) = 4-CDP-2-C-methyl-D-erythritol + diphosphate [RHEA:13429]
Step 3 of 6: 4-(cytidine 5'-diphospho)-2-C-methyl-D-erythritol kinase (EC 2.7.1.148). Genes: ispE (DESME_00260, W0E9J1)
  4-CDP-2-C-methyl-D-erythritol + ATP = 4-CDP-2-C-methyl-D-erythritol 2-phosphate + ADP + H(+) [RHEA:18437]
Step 4 of 6: 2-C-methyl-D-erythritol 2,4-cyclodiphosphate synthase (EC 4.6.1.12). Genes: ispF (DESME_01325, W0E8M6)
  4-CDP-2-C-methyl-D-erythritol 2-phosphate = 2-C-methyl-D-erythritol 2,4-cyclic diphosphate + CMP [RHEA:23864]
Step 5 of 6: (E)-4-hydroxy-3-methylbut-2-enyl-diphosphate synthase (flavodoxin) (EC 1.17.7.3). Genes: ispG (DESME_11300, W0EDA9)
  (2E)-4-hydroxy-3-methylbut-2-enyl diphosphate + oxidized [flavodoxin] + H2O + 2 H(+) = 2-C-methyl-D-erythritol 2,4-cyclic diphosphate + reduced [flavodoxin] [RHEA:43604]
Step 6 of 6: 4-hydroxy-3-methylbut-2-enyl diphosphate reductase (EC 1.17.7.4). Genes: ispH (DESME_09795, W0ECP5)
  isopentenyl diphosphate + 2 oxidized [2Fe-2S]-[ferredoxin] + H2O = (2E)-4-hydroxy-3-methylbut-2-enyl diphosphate + 2 reduced [2Fe-2S]-[ferredoxin] + 2 H(+) [RHEA:24488]
  dimethylallyl diphosphate + 2 oxidized [2Fe-2S]-[ferredoxin] + H2O = (2E)-4-hydroxy-3-methylbut-2-enyl diphosphate + 2 reduced [2Fe-2S]-[ferredoxin] + 2 H(+) [RHEA:24825]
